Organism: Psychroflexus torquis ATCC 700755. Proteins placed by automatic annotation (unreviewed entries).

Sub-pathway: L-cysteine from L-serine
Step 2 of 2: cysteine synthase (EC 2.5.1.47). Genes: P700755_003926 (K4IJJ7)
  O-acetyl-L-serine + hydrogen sulfide = L-cysteine + acetate [RHEA:14829]

Pathway: L-cysteine biosynthesis (amino-acid biosynthesis) in Psychroflexus torquis ATCC 700755.
